A KEGG organism pathway
Organism: Natator depressus (flatback sea turtle) (Eukaryotes > Animals > Reptiles > Testudines)
Projected from a reference pathway through KEGG orthologs, so not all of it need apply to this organism.
Only part of this genome's gene assignments is listed here.

Reactions:
- Phosphatidylcholine <=> Arachidonate. Phosphatidylcholine + H2O <=> 1-Acyl-sn-glycero-3-phosphocholine + Arachidonate (R01317, EC 3.1.1.4). Catalysed by secretory phospholipase A2: 141984352, PLA2G12B (141991008), PLA2G10 (141994412), PLA2G3 (141999529), PLA2G1B (141999532), PROCA1 (142000554), 142000830; phospholipase B1, membrane-associated: PLB1 (141984144); cytosolic phospholipase A2: 141989761, 141990086; calcium-independent phospholipase A2: PLA2G6 (141979653).
- Arachidonate => Prostaglandin G2. Arachidonate + 2 Oxygen <=> Prostaglandin G2 (R01590, EC 1.14.99.1). Catalysed by prostaglandin-endoperoxide synthase 1: PTGS1 (141999765); prostaglandin-endoperoxide synthase 2: PTGS2 (141992273).
- Prostaglandin G2 => Prostaglandin H2. Prostaglandin H2 + Acceptor + H2O <=> Prostaglandin G2 + Reduced acceptor (R00073, EC 1.14.99.1). Catalysed by prostaglandin-endoperoxide synthase 1: PTGS1; prostaglandin-endoperoxide synthase 2: PTGS2.
- Prostaglandin F2alpha => 15-Keto-prostaglandin F2alpha. Prostaglandin F2alpha + NAD+ <=> 15-Keto-prostaglandin F2alpha + NADH + H+ (R02683, EC 1.1.1.141). Catalysed by 15-hydroxyprostaglandin dehydrogenase (NAD): HPGD (141986572).
- Prostaglandin H2 <=> Prostaglandin E2 (R02265, EC 5.3.99.3). Catalysed by microsomal prostaglandin-E synthase 2: PTGES2 (141999825).
- Prostaglandin E2 => (5Z,13E)-11alpha-Hydroxy-9,15-dioxoprost-5,13-dienoate. Prostaglandin E2 + NAD+ <=> (5Z,13E)-11alpha-Hydroxy-9,15-dioxoprost-5,13-dienoate + NADH + H+ (R02580, EC 1.1.1.141). Catalysed by 15-hydroxyprostaglandin dehydrogenase (NAD): HPGD.
- (5Z,13E)-11alpha-Hydroxy-9,15-dioxoprost-5,13-dienoate => (5Z)-11alpha-Hydroxy-9,15-dioxoprostanoate. (5Z)-11alpha-Hydroxy-9,15-dioxoprostanoate + NAD+ <=> (5Z,13E)-11alpha-Hydroxy-9,15-dioxoprost-5,13-dienoate + NADH + H+ (R04556, EC 1.3.1.48). Catalysed by prostaglandin reductase 3: PTGR3 (141982535); prostaglandin reductase 2: PTGR2 (141989199).
- (5Z,13E)-11alpha-Hydroxy-9,15-dioxoprost-5,13-dienoate => (5Z)-11alpha-Hydroxy-9,15-dioxoprostanoate. (5Z)-11alpha-Hydroxy-9,15-dioxoprostanoate + NADP+ <=> (5Z,13E)-11alpha-Hydroxy-9,15-dioxoprost-5,13-dienoate + NADPH + H+ (R04557, EC 1.3.1.48). Catalysed by prostaglandin reductase 3: PTGR3; prostaglandin reductase 2: PTGR2.
- Prostaglandin E2 => Prostaglandin F2alpha. Prostaglandin F2alpha + NADP+ <=> Prostaglandin E2 + NADPH + H+ (R02581, EC 1.1.1.184, 1.1.1.189). Catalysed by carbonyl reductase 1: 141997786.
- Prostaglandin H2 <=> Prostaglandin D2 (R02266, EC 5.3.99.2). Catalysed by prostaglandin-H2 D-isomerase: PTGDS (141999679); prostaglandin-H2 D-isomerase / glutathione transferase: HPGDS (141985785).
- Prostaglandin D2 => 11-epi-Prostaglandin F2alpha. 11-epi-Prostaglandin F2alpha + NADP+ <=> Prostaglandin D2 + H+ + NADPH (R02799, EC 1.1.1.188). Catalysed by aldo-keto reductase family 1 member C3: 141985386.
- Prostaglandin H2 <=> Prostaglandin I2 (R02267, EC 5.3.99.4). Catalysed by prostacyclin synthase: PTGIS (141997303).
- Prostaglandin H2 <=> Thromboxane A2 (R02268, EC 5.3.99.5). Catalysed by thromboxane-A synthase: TBXAS1 (141978386).
- 15(S)-HPETE <=> 15H-11,12-EETA (R07042, EC 1.14.14.1). Catalysed by cytochrome P450 family 2 subfamily C: 141999079.
- 15(S)-HPETE <=> 11H-14,15-EETA (R07043, EC 1.14.14.1). Catalysed by cytochrome P450 family 2 subfamily C: 141999079.
- Arachidonate => 5(S)-HPETE. Arachidonate + Oxygen <=> 5(S)-HPETE (R01595, EC 1.13.11.34). Catalysed by arachidonate 5-lipoxygenase: ALOX5 (141990833).
- 5(S)-HPETE => Leukotriene A4. 5(S)-HPETE <=> Leukotriene A4 + H2O (R03058, EC 1.13.11.34). Catalysed by arachidonate 5-lipoxygenase: ALOX5.
- Leukotriene A4 => Leukotriene B4. Leukotriene A4 + H2O <=> Leukotriene B4 (R03057, EC 3.3.2.6). Catalysed by leukotriene-A4 hydrolase: LTA4H (141980550).
- Leukotriene B4 => 12-Keto-leukotriene B4. Leukotriene B4 + NAD+ <=> 12-Keto-leukotriene B4 + H+ + NADH (R03863, EC 1.3.1.48). Catalysed by prostaglandin reductase 3: PTGR3; prostaglandin reductase 2: PTGR2.
- Leukotriene B4 => 12-Keto-leukotriene B4. Leukotriene B4 + NADP+ <=> 12-Keto-leukotriene B4 + H+ + NADPH (R03864, EC 1.3.1.48). Catalysed by prostaglandin reductase 3: PTGR3; prostaglandin reductase 2: PTGR2.
- Leukotriene A4 => Leukotriene C4. Leukotriene A4 + Glutathione <=> Leukotriene C4 (R03059, EC 4.4.1.20). Catalysed by leukotriene-C4 synthase: 141992733.
- Leukotriene C4 => Leukotriene D4. Leukotriene C4 + H2O <=> Leukotriene D4 + L-Glutamate (R09875, EC 3.4.19.14). Catalysed by gamma-glutamyltranspeptidase / glutathione hydrolase / leukotriene-C4 hydrolase: GGT1 (141999600), GGT5 (141999601).
- 12(S)-HPETE <=> Hepoxilin A3 (R07039, EC 5.4.4.7). Catalysed by hydroperoxy icosatetraenoate dehydratase/isomerase: 141979016.
- 12(S)-HPETE <=> Hepoxilin B3 (R07040, EC 5.4.4.7). Catalysed by hydroperoxy icosatetraenoate dehydratase/isomerase: 141979016.
- 12(S)-HPETE => 12-OxoETE. 12(S)-HPETE <=> 12-OxoETE + H2O (R13045, EC 4.2.1.152). Catalysed by hydroperoxy icosatetraenoate dehydratase/isomerase: 141979016.
- 12(R)-HPETE => 12-OxoETE. 12(R)-HPETE <=> 12-OxoETE + H2O (R13044, EC 4.2.1.152). Catalysed by hydroperoxy icosatetraenoate dehydratase/isomerase: 141979016.
- Arachidonate => 20-HETE. Arachidonate + [Reduced NADPH---hemoprotein reductase] + Oxygen <=> 20-HETE + [Oxidized NADPH---hemoprotein reductase] + H2O (R07041, EC 1.14.14.80). Catalysed by long-chain fatty acid omega-monooxygenase: 141986330.
- Arachidonate => 19(S)-HETE. Arachidonate + [Reduced NADPH---hemoprotein reductase] + Oxygen <=> 19(S)-HETE + [Oxidized NADPH---hemoprotein reductase] + H2O (R07046, EC 1.14.14.80). Catalysed by long-chain fatty acid omega-monooxygenase: 141986330.
- Arachidonate => 14,15-EET. Arachidonate + Oxygen + NADPH + H+ <=> 14,15-EET + NADP+ + H2O (R07048, EC 1.14.14.1). Catalysed by cytochrome P450 family 2 subfamily C: 141999079.
- 14,15-EET => 14,15-DHET. 14,15-EET + H2O <=> 14,15-DHET (R07108, EC 3.3.2.10). Catalysed by soluble epoxide hydrolase / lipid-phosphate phosphatase: EPHX2 (141983734).
- Arachidonate => 11,12-EET. Arachidonate + Oxygen + NADPH + H+ <=> 11,12-EET + NADP+ + H2O (R07050, EC 1.14.14.1). Catalysed by cytochrome P450 family 2 subfamily C: 141999079.
- 11,12-EET => 11,12-DHET. 11,12-EET + H2O <=> 11,12-DHET (R07109, EC 3.3.2.10). Catalysed by soluble epoxide hydrolase / lipid-phosphate phosphatase: EPHX2.
- Arachidonate => 8,9-EET. Arachidonate + Oxygen + NADPH + H+ <=> 8,9-EET + NADP+ + H2O (R07051, EC 1.14.14.1). Catalysed by cytochrome P450 family 2 subfamily C: 141999079.
- 8,9-EET => 8,9-DHET. 8,9-EET + H2O <=> 8,9-DHET (R07110, EC 3.3.2.10). Catalysed by soluble epoxide hydrolase / lipid-phosphate phosphatase: EPHX2.
- Arachidonate => 5,6-EET. Arachidonate + Oxygen + NADPH + H+ <=> 5,6-EET + NADP+ + H2O (R07052, EC 1.14.14.1). Catalysed by cytochrome P450 family 2 subfamily C: 141999079.
- 5,6-EET => 5,6-DHET. 5,6-EET + H2O <=> 5,6-DHET (R07111, EC 3.3.2.10). Catalysed by soluble epoxide hydrolase / lipid-phosphate phosphatase: EPHX2.
- Arachidonate => 16(R)-HETE. Arachidonate + Oxygen + NADPH + H+ <=> 16(R)-HETE + NADP+ + H2O (R07054, EC 1.14.14.1). Catalysed by cytochrome P450 family 2 subfamily C: 141999079.

The pathway described above: Arachidonic acid metabolism - Natator depressus (flatback sea turtle)
KEGG pathway nds00590
Class: Metabolism > Lipid metabolism
